Thiamine diphosphate biosynthesis in Dendronalium phyllosphericum CENA369

Class: Cofactor biosynthesis. Proteins placed by automatic annotation (unreviewed entries).

Sub-pathway: thiamine phosphate from 4-amino-2-methyl-5-diphosphomethylpyrimidine and 4-methyl-5-(2-phosphoethyl)-thiazole
Step 1 of 1: thiamine phosphate synthase (EC 2.5.1.3). Genes: thiE (I8752_02900, A0A8J7HXE7)
  2-(2-carboxy-4-methylthiazol-5-yl)ethyl phosphate + 4-amino-2-methyl-5-(diphosphooxymethyl)pyrimidine + 2 H(+) = thiamine phosphate + CO2 + diphosphate [RHEA:47848]
  4-methyl-5-(2-phosphooxyethyl)-thiazole + 4-amino-2-methyl-5-(diphosphooxymethyl)pyrimidine + H(+) = thiamine phosphate + diphosphate [RHEA:22328]
  2-[(2R,5Z)-2-carboxy-4-methylthiazol-5(2H)-ylidene]ethyl phosphate + 4-amino-2-methyl-5-(diphosphooxymethyl)pyrimidine + 2 H(+) = thiamine phosphate + CO2 + diphosphate [RHEA:47844]

Sub-pathway: thiamine diphosphate from thiamine phosphate
Step 1 of 1: thiamine-phosphate kinase (EC 2.7.4.16). Genes: thiL (I8752_05480, A0A8J7I3X3)
  thiamine phosphate + ATP = thiamine diphosphate + ADP [RHEA:15913]

Not placed at a step:
Member: phosphomethylpyrimidine synthase (EC 4.1.99.17). Genes: thiC (I8752_23465, A0A8J7IA76)
  5-amino-1-(5-phospho-beta-D-ribosyl)imidazole + S-adenosyl-L-methionine = 4-amino-2-methyl-5-(phosphooxymethyl)pyrimidine + CO + 5'-deoxyadenosine + formate + L-methionine + 3 H(+) [RHEA:24840]
Member: thiazole synthase (EC 2.8.1.10). Genes: thiG (I8752_02475, A0A8J7I1P5)
  [ThiS sulfur-carrier protein]-C-terminal-Gly-aminoethanethioate + 2-iminoacetate + 1-deoxy-D-xylulose 5-phosphate = [ThiS sulfur-carrier protein]-C-terminal Gly-Gly + 2-[(2R,5Z)-2-carboxy-4-methylthiazol-5(2H)-ylidene]ethyl phosphate + 2 H2O + H(+) [RHEA:26297]
